Organism: Caproiciproducens galactitolivorans. Proteins placed by automatic annotation (unreviewed entries).

Other members. Genes: pfs (CAGA_23020, A0A4Z0XW78)

Pathway: L-methionine biosynthesis via salvage pathway (amino-acid biosynthesis) in Caproiciproducens galactitolivorans.
